5-phospho-alpha-D-ribose 1-diphosphate biosynthesis in Streptococcus phocae

Class: Metabolic intermediate biosynthesis. Proteins placed by automatic annotation (unreviewed entries).

Sub-pathway: 5-phospho-alpha-D-ribose 1-diphosphate from D-ribose 5-phosphate (route I)
Step 1 of 1: ribose-phosphate diphosphokinase (EC 2.7.6.1). Genes: prs (AKK44_00415, A0A0P6S957), prs (AKK44_00035, A0A0P6S9F6)
  D-ribose 5-phosphate + ATP = 5-phospho-alpha-D-ribose 1-diphosphate + AMP + H(+) [RHEA:15609]

Not placed at a step:
Member: phosphopentomutase (EC 5.4.2.7). Genes: deoB (AKK44_00315, A0A0P6S944)
  2-deoxy-alpha-D-ribose 1-phosphate = 2-deoxy-D-ribose 5-phosphate [RHEA:27658]
  alpha-D-ribose 1-phosphate = D-ribose 5-phosphate [RHEA:18793]
